KBase model GCF_001420995.1: Riboflavin metabolism
Organism: Pseudonocardia sp. EC080619-01
9 reactions and 12 genes.
The model file names no subsystems; reactions are grouped by the subsystem or pathway that their identifiers have in BiGG, VMH, KEGG or MetaCyc, so a group may be only a fragment of its pathway.

reaction | equation | compartment | EC | gene rule | PMID
D-ribulose 5-phosphate formate-lyase (L-3,4-dihydroxybutan-2-one 4-phosphate-forming) | D-Ribulose5-phosphate -> Formate + H+ + 3-4-dihydroxy-2-butanone4-phosphate | cytosol | 4.1.99.12 | AD017_RS28600 and AD017_RS24710 and AD017_RS12045 and AD017_RS25535 and AD017_RS22915 and AD017_RS30425 | -
5-amino-6-(D-ribitylamino)uracil butanedionetransferase | 4--1-D-Ribitylamino-5-aminouracil + 3-4-dihydroxy-2-butanone4-phosphate <-> 2 H2O + Phosphate + H+ + 6-7-Dimethyl-8--1-D-ribityllumazine | cytosol | 2.5.1.78 | AD017_RS24715 | -
6,7-Dimethyl-8-(1-D-ribityl)lumazine:6,7-dimethyl-8-(1-D-ribityl)lumazine 2,3-butanediyltransferase | H+ + 2 6-7-Dimethyl-8--1-D-ribityllumazine -> Riboflavin + 4--1-D-Ribitylamino-5-aminouracil | cytosol | 2.5.1.9 | AD017_RS24705 | -
ATP:riboflavin 5'-phosphotransferase | ATP + Riboflavin <-> ADP + FMN + H+ | cytosol | 2.7.1.26 | AD017_RS12235 and AD017_RS05435 | -
ATP:FMN adenylyltransferase | ATP + FMN -> PPi + FAD | cytosol | 2.7.7.2 | AD017_RS12235 and AD017_RS05435 | -
GTP 7,8-8,9-dihydrolase (diphosphate-forming) | 3 H2O + GTP -> PPi + Formate + 3 H+ + 2,5-Diamino-6-(5'-phosphoribosylamino)-4-pyrimidineone | cytosol | 3.5.4.25 | AD017_RS28600 and AD017_RS24710 and AD017_RS12045 and AD017_RS25535 and AD017_RS22915 and AD017_RS30425 | -
2,5-Diamino-6-hydroxy-4-(5-phosphoribosylamino)-pyrimidine 2-aminohydrolase | H2O + H+ + 2,5-Diamino-6-(5'-phosphoribosylamino)-4-pyrimidineone -> NH3 + 5-Amino-6--5-phosphoribosylaminouracil | cytosol | 3.5.4.26 | AD017_RS24700 and AD017_RS12035 | -
5-amino-6-(5-phosphoribitylamino)uracil:NADP+ 1'-oxidoreductase | NADP + 5-Amino-6--5-phosphoribitylaminouracil <-> NADPH + H+ + 5-Amino-6--5-phosphoribosylaminouracil | cytosol | 1.1.1.193 | AD017_RS24700 and AD017_RS12035 | -
pyrimidine phosphatase | H2O + 5-Amino-6--5-phosphoribitylaminouracil -> Phosphate + 4--1-D-Ribitylamino-5-aminouracil | cytosol | 3.1.3.-, 3.1.3.104 | - | -